Pentose phosphate pathway in Corallococcus interemptor

Class: Carbohydrate degradation. Proteins placed by automatic annotation (unreviewed entries).

Sub-pathway: D-ribose 5-phosphate from D-ribulose 5-phosphate (non-oxidative stage)
Step 1 of 1: ribose-5-phosphate isomerase (EC 5.3.1.6). Genes: rpiA (D7X96_33980, A0A3A8Q2F0)
  aldehydo-D-ribose 5-phosphate = D-ribulose 5-phosphate [RHEA:14657]

Sub-pathway: D-glyceraldehyde 3-phosphate and beta-D-fructose 6-phosphate from D-ribose 5-phosphate and D-xylulose 5-phosphate (non-oxidative stage)
Step 2 of 3: transaldolase (EC 2.2.1.2). Genes: fsa (D7X96_29805, A0A3A8Q0U4), tal (D7X96_02940, A0A3A8QWG5)
  D-sedoheptulose 7-phosphate + D-glyceraldehyde 3-phosphate = D-erythrose 4-phosphate + beta-D-fructose 6-phosphate [RHEA:17053]

Sub-pathway: D-ribulose 5-phosphate from D-glucose 6-phosphate (oxidative stage)
Step 1 of 3: glucose-6-phosphate dehydrogenase (NADP(+)) (EC 1.1.1.49); glucose-6-phosphate dehydrogenase [NAD(P)(+)] (EC 1.1.1.363). Genes: zwf (D7X96_12980, A0A3A8QNH4)
  D-glucose 6-phosphate + NADP(+) = 6-phospho-D-glucono-1,5-lactone + NADPH + H(+) [RHEA:15841]
Step 2 of 3: 6-phosphogluconolactonase (EC 3.1.1.31). Genes: pgl (D7X96_12985, A0A3A8QQR8)
  6-phospho-D-glucono-1,5-lactone + H2O = 6-phospho-D-gluconate + H(+) [RHEA:12556]
Step 3 of 3: phosphogluconate dehydrogenase (NADP(+)-dependent, decarboxylating) (EC 1.1.1.44). Genes: gndA (D7X96_12990, A0A3A8QMS0)
  6-phospho-D-gluconate + NADP(+) = D-ribulose 5-phosphate + CO2 + NADPH [RHEA:10116]
